Organism: Lysinibacillus telephonicus. Proteins placed by automatic annotation (unreviewed entries).

Sub-pathway: isopentenyl diphosphate from 1-deoxy-D-xylulose 5-phosphate
Step 1 of 6: 1-deoxy-D-xylulose-5-phosphate reductoisomerase (EC 1.1.1.267). Genes: dxr (EKG35_03785, A0A431UVZ2)
  2-C-methyl-D-erythritol 4-phosphate + NADP(+) = 1-deoxy-D-xylulose 5-phosphate + NADPH + H(+) [RHEA:13717]
Step 2 of 6: 2-C-methyl-D-erythritol 4-phosphate cytidylyltransferase (EC 2.7.7.60). Genes: ispD (EKG35_00495, A0A3S0QYE6)
  2-C-methyl-D-erythritol 4-phosphate + CTP + H(+) = 4-CDP-2-C-methyl-D-erythritol + diphosphate [RHEA:13429]
Step 3 of 6: 4-(cytidine 5'-diphospho)-2-C-methyl-D-erythritol kinase (EC 2.7.1.148). Genes: ispE (EKG35_15625, A0A3S0JMY4)
  4-CDP-2-C-methyl-D-erythritol + ATP = 4-CDP-2-C-methyl-D-erythritol 2-phosphate + ADP + H(+) [RHEA:18437]
Step 4 of 6: 2-C-methyl-D-erythritol 2,4-cyclodiphosphate synthase (EC 4.6.1.12). Genes: ispF (EKG35_00490, A0A431UXQ9)
  4-CDP-2-C-methyl-D-erythritol 2-phosphate = 2-C-methyl-D-erythritol 2,4-cyclic diphosphate + CMP [RHEA:23864]
Step 5 of 6: (E)-4-hydroxy-3-methylbut-2-enyl-diphosphate synthase (flavodoxin) (EC 1.17.7.3). Genes: ispG (EKG35_19095, A0A3S0HUB7)
  (2E)-4-hydroxy-3-methylbut-2-enyl diphosphate + oxidized [flavodoxin] + H2O + 2 H(+) = 2-C-methyl-D-erythritol 2,4-cyclic diphosphate + reduced [flavodoxin] [RHEA:43604]
Step 6 of 6: 4-hydroxy-3-methylbut-2-enyl diphosphate reductase (EC 1.17.7.4). Genes: ispH (EKG35_16410, A0A431UJ07)
  isopentenyl diphosphate + 2 oxidized [2Fe-2S]-[ferredoxin] + H2O = (2E)-4-hydroxy-3-methylbut-2-enyl diphosphate + 2 reduced [2Fe-2S]-[ferredoxin] + 2 H(+) [RHEA:24488]
  dimethylallyl diphosphate + 2 oxidized [2Fe-2S]-[ferredoxin] + H2O = (2E)-4-hydroxy-3-methylbut-2-enyl diphosphate + 2 reduced [2Fe-2S]-[ferredoxin] + 2 H(+) [RHEA:24825]

Pathway: isopentenyl diphosphate biosynthesis via DXP pathway (isoprenoid biosynthesis) in Lysinibacillus telephonicus.
